Organism: Cinclus mexicanus. Proteins placed by automatic annotation (unreviewed entries).

Sub-pathway: S-adenosyl-L-methionine from L-methionine
Step 1 of 1: methionine adenosyltransferase (EC 2.5.1.6). Genes: Mat2a (CINMEX_R05733, A0A7L2JNX2), Mat1a (CINMEX_R02324, A0A7L2JY95)
  L-methionine + ATP + H2O = S-adenosyl-L-methionine + phosphate + diphosphate [RHEA:21080]

Not placed at a step:
Other members. Genes: Mat2b (CINMEX_R05164, A0A7L2JNG1)

Pathway: S-adenosyl-L-methionine biosynthesis (amino-acid biosynthesis) in Cinclus mexicanus.
